Siroheme biosynthesis in Acetobacter aceti

Class: Porphyrin-containing compound metabolism. Proteins placed by automatic annotation (unreviewed entries).

Sub-pathway: sirohydrochlorin from precorrin-2
Step 1 of 1: precorrin-2 dehydrogenase (EC 1.3.1.76). Genes: A0U92_06975 (A0A1U9KFI3)
  precorrin-2 + NAD(+) = sirohydrochlorin + NADH + 2 H(+) [RHEA:15613]
